Organism: Cyanidioschyzon merolae
Source: MapMan bin assignment (Mercator4 X4, Ensembl Plants 39)

Genes assigned to this bin (1):
- CYME_CMS080C (60S ribosomal protein L22)

MapMan bin: Protein biosynthesis > cytosolic ribosome > large subunit (LSU) > LSU proteome component > RPL22 component
Identifier: 17.1.1.1.22
Parent bin: Protein biosynthesis > cytosolic ribosome > large subunit (LSU) > LSU proteome component
